A KEGG organism pathway
Organism: Centruroides sculpturatus (bark scorpion) (Eukaryotes > Animals > other Arthropods > Chelicerates)
The steps and any description are KEGG's general ones. This genome's genes are matched to them by orthology.

## Reactions
  (6Z,9Z,12Z,15Z,18Z,21Z)-3-Oxotetracosahexaenoyl-CoA => (4Z,7Z,10Z,13Z,16Z,19Z)-Docosahexaenoyl-CoA. (4Z,7Z,10Z,13Z,16Z,19Z)-Docosahexaenoyl-CoA + Acetyl-CoA <=> CoA + (6Z,9Z,12Z,15Z,18Z,21Z)-3-Oxotetracosahexaenoyl-CoA (R07937, EC 2.3.1.176). Catalysed by sterol carrier protein 2: 111639045.
  (6Z,9Z,12Z,15Z,18Z)-3-Oxotetracosapentaenoyl-CoA => (4Z,7Z,10Z,13Z,16Z)-Docosapentaenoyl-CoA. (4Z,7Z,10Z,13Z,16Z)-Docosapentaenoyl-CoA + Acetyl-CoA <=> CoA + (6Z,9Z,12Z,15Z,18Z)-3-Oxotetracosapentaenoyl-CoA (R07953, EC 2.3.1.176). Catalysed by sterol carrier protein 2: 111639045.
  Palmitoyl-CoA => 3-Oxostearoyl-CoA + CO2 + CoA. Malonyl-CoA + Palmitoyl-CoA <=> 3-Oxostearoyl-CoA + CoA + CO2 (R07758, EC 2.3.1.199). Catalysed by elongation of very long chain fatty acids protein 6: 111612681, 111613045, 111613051, 111613052, 111613053, 111613146, 111613458, 111613961, 111613962, 111613963, 111615533, 111615541, 111615550, 111617236, 111617272, 111621873, 111622944, 111624075, 111624076, 111624077, 111624078, 111624081, 111624105, 111624107, 111625866, 111625867, 111625869, 111625870, 111625871, 111629351, 111630684, 111633785, 111633786, 111633787, 111633788, 111633790, 111633791, 111634279, 111634284, 111634286, 111636240, 111636803, 111637266, 111637375.
  3-Oxostearoyl-CoA + NADPH + H+ => NADP+ + 3-Hydroxyoctadecanoyl-CoA. 3-Oxostearoyl-CoA + NADPH + H+ <=> 3-Hydroxyoctadecanoyl-CoA + NADP+ (R07759, EC 1.1.1.330). Catalysed by 17beta-estradiol 17-dehydrogenase / very-long-chain 3-oxoacyl-CoA reductase: 111614689, 111614862, 111638130, 111638132, 111642070.
  3-Hydroxyoctadecanoyl-CoA => (2E)-Octadecenoyl-CoA. 3-Hydroxyoctadecanoyl-CoA <=> (2E)-Octadecenoyl-CoA + H2O (R07760, EC 4.2.1.134). Catalysed by very-long-chain (3R)-3-hydroxyacyl-CoA dehydratase: Hacd2 (111624268), Hacd1 (111625510).
  NADPH + H+ + (2E)-Octadecenoyl-CoA => Stearoyl-CoA. (2E)-Octadecenoyl-CoA + NADPH + H+ <=> Stearoyl-CoA + NADP+ (R07761, EC 1.3.1.93). Catalysed by very-long-chain enoyl-CoA reductase: 111624912, 111629930.
  Stearoyl-CoA => Oleoyl-CoA. Stearoyl-CoA + 2 Ferrocytochrome b5 + Oxygen + 2 H+ <=> Oleoyl-CoA + 2 Ferricytochrome b5 + 2 H2O (R02222, EC 1.14.19.1). Catalysed by stearoyl-CoA desaturase (Delta-9 desaturase): 111625234, 111625247, 111629094, 111629099, 111629101, 111629102, 111640048, 111640049, 111640064.
  Palmitoyl-CoA => Palmitoleoyl-CoA. Palmitoyl-CoA + 2 Ferrocytochrome b5 + Oxygen + 2 H+ <=> Palmitoleoyl-CoA + 2 Ferricytochrome b5 + 2 H2O (R12173, EC 1.14.19.1). Catalysed by stearoyl-CoA desaturase (Delta-9 desaturase): 111625234, 111625247, 111629094, 111629099, 111629101, 111629102, 111640048, 111640049, 111640064.

## Other genes on the map
  111631306: putative fatty acid elongation protein 4 [K10248; EC 2.3.1.199]
  111631295: elongation of very long chain fatty acids protein 4-like isoform X1 [K10249; EC 2.3.1.199]
  111640797: elongation of very long chain fatty acids protein AAEL008004-like [K10249; EC 2.3.1.199]
  111625658: elongation of very long chain fatty acids protein AAEL008004-like [K10250; EC 2.3.1.199]
  111628002: peroxisomal acyl-coenzyme
  111631993: peroxisomal acyl-coenzyme
  ACOX1 (111635365): peroxisomal acyl-coenzyme
  111635372: peroxisomal acyl-coenzyme
  111641582: peroxisomal acyl-coenzyme

The pathway described above: Biosynthesis of unsaturated fatty acids - Centruroides sculpturatus (bark scorpion)
KEGG pathway cscu01040
Class: Metabolism > Lipid metabolism

## Modules complete in this genome
  Fatty acid elongation in endoplasmic reticulum (M00415)
